Organism: Daucus carota
Source: MapMan bin assignment (PLAZA 5.0)

Genes assigned to this bin (6):
DCAR_009536, DCAR_013924, DCAR_013925, DCAR_016776, DCAR_016777, DCAR_022934

MapMan bin: Redox homeostasis > enzymatic reactive oxygen scavenging > catalase
Identifier: 10.2.2
Parent bin: Redox homeostasis > enzymatic reactive oxygen scavenging
